Pathway: Monobactam biosynthesis - Chromobacterium paludis
KEGG pathway chrm00261
Organism: Chromobacterium paludis (Prokaryotes > Bacteria > Betaproteobacteria > Chromobacterium)
Genes are placed on KEGG's reference pathway by orthology. The organism may not use every step.
Class: Metabolism > Biosynthesis of other secondary metabolites

Reactions:
  L-Aspartate => 4-Phospho-L-aspartate. ATP + L-Aspartate <=> ADP + 4-Phospho-L-aspartate (R00480, EC 2.7.2.4). Catalysed by aspartate kinase: FYK34_00765.
  Sulfate => Adenylyl sulfate. ATP + Sulfate <=> Diphosphate + Adenylyl sulfate (R00529, EC 2.7.7.4). Catalysed by sulfate adenylyltransferase subunit 1: cysN (FYK34_06680); sulfate adenylyltransferase subunit 2: cysD (FYK34_06675).
  Pyruvate + L-Aspartate 4-semialdehyde => (2S,4S)-4-Hydroxy-2,3,4,5-tetrahydrodipicolinate. L-Aspartate 4-semialdehyde + Pyruvate <=> (2S,4S)-4-Hydroxy-2,3,4,5-tetrahydrodipicolinate + H2O (R10147, EC 4.3.3.7). Catalysed by 4-hydroxy-tetrahydrodipicolinate synthase: dapA (FYK34_05170), FYK34_12355.
  (2S,4S)-4-Hydroxy-2,3,4,5-tetrahydrodipicolinate => 2,3,4,5-Tetrahydrodipicolinate. 2,3,4,5-Tetrahydrodipicolinate + NAD+ + H2O <=> (2S,4S)-4-Hydroxy-2,3,4,5-tetrahydrodipicolinate + NADH + H+ (R04198, EC 1.17.1.8). Catalysed by 4-hydroxy-tetrahydrodipicolinate reductase: dapB (FYK34_04185).
  (2S,4S)-4-Hydroxy-2,3,4,5-tetrahydrodipicolinate => 2,3,4,5-Tetrahydrodipicolinate. 2,3,4,5-Tetrahydrodipicolinate + NADP+ + H2O <=> (2S,4S)-4-Hydroxy-2,3,4,5-tetrahydrodipicolinate + NADPH + H+ (R04199, EC 1.17.1.8). Catalysed by 4-hydroxy-tetrahydrodipicolinate reductase: dapB.

Other genes on the map:
  FYK34_08250: aspartate-semialdehyde dehydrogenase [K00133; EC 1.2.1.11]
  asd (FYK34_08255): aspartate-semialdehyde dehydrogenase [K00133; EC 1.2.1.11]
